Organism: Selaginella moellendorffii
Source: MapMan bin assignment (PLAZA 5.0)

Genes assigned to this bin (1):
- SMO116G0405

MapMan bin: Cellular respiration > tricarboxylic acid cycle > isocitrate dehydrogenase heterodimer > regulatory component
Identifier: 2.3.3.2
Parent bin: Cellular respiration > tricarboxylic acid cycle > isocitrate dehydrogenase heterodimer
